Pathway: Riboflavin metabolism - Companilactobacillus ginsenosidimutans
KEGG pathway lgn00740
Organism: Companilactobacillus ginsenosidimutans (Prokaryotes > Bacteria > Bacilli > Companilactobacillus)
Derived from the reference map by orthology, which does not show that the pathway is active here.
Class: Metabolism > Metabolism of cofactors and vitamins

[Riboflavin biosynthesis, plants and bacteria, GTP => riboflavin/FMN/FAD (module M00125, partly present)]
(1) GTP => 2,5-Diamino-6-(5-phospho-D-ribosylamino)pyrimidin-4(3H)-one. GTP + 4 H2O <=> Formate + 2,5-Diamino-6-(5-phospho-D-ribosylamino)pyrimidin-4(3H)-one + 2 Orthophosphate (R00425, EC 3.5.4.25). Catalysed by 3,4-dihydroxy 2-butanone 4-phosphate synthase / GTP cyclohydrolase II: ABM34_10190.
(2) 2,5-Diamino-6-(5-phospho-D-ribosylamino)pyrimidin-4(3H)-one => 5-Amino-6-(5'-phosphoribosylamino)uracil. 2,5-Diamino-6-(5-phospho-D-ribosylamino)pyrimidin-4(3H)-one + H2O <=> 5-Amino-6-(5'-phosphoribosylamino)uracil + Ammonia (R03459, EC 3.5.4.26). Catalysed by diaminohydroxyphosphoribosylaminopyrimidine deaminase / 5-amino-6-(5-phosphoribosylamino)uracil reductase: ABM34_10180.
(3) 5-Amino-6-(5'-phosphoribosylamino)uracil => 5-Amino-6-(5'-phospho-D-ribitylamino)uracil. 5-Amino-6-(5'-phospho-D-ribitylamino)uracil + NADP+ <=> 5-Amino-6-(5'-phosphoribosylamino)uracil + NADPH + H+ (R03458, EC 1.1.1.193). Catalysed by diaminohydroxyphosphoribosylaminopyrimidine deaminase / 5-amino-6-(5-phosphoribosylamino)uracil reductase: ABM34_10180.
(4) 5-Amino-6-(5'-phospho-D-ribitylamino)uracil => 5-Amino-6-(1-D-ribitylamino)uracil. Reaction R07280. No gene is listed for this step.
(5) New starting compound: D-Ribulose 5-phosphate => L-3,4-Dihydroxybutan-2-one 4-phosphate. D-Ribulose 5-phosphate <=> L-3,4-Dihydroxybutan-2-one 4-phosphate + Formate (R07281, EC 4.1.99.12). Catalysed by 3,4-dihydroxy 2-butanone 4-phosphate synthase / GTP cyclohydrolase II: ABM34_10190.
(6) 5-Amino-6-(1-D-ribitylamino)uracil + L-3,4-Dihydroxybutan-2-one 4-phosphate => 6,7-Dimethyl-8-(D-ribityl)lumazine. 5-Amino-6-(1-D-ribitylamino)uracil + L-3,4-Dihydroxybutan-2-one 4-phosphate <=> 6,7-Dimethyl-8-(D-ribityl)lumazine + 2 H2O + Orthophosphate (R04457, EC 2.5.1.78). Catalysed by 6,7-dimethyl-8-ribityllumazine synthase: ribH (ABM34_10195).
(7) 6,7-Dimethyl-8-(D-ribityl)lumazine => Riboflavin. 2 6,7-Dimethyl-8-(D-ribityl)lumazine <=> Riboflavin + 5-Amino-6-(1-D-ribitylamino)uracil (R00066, EC 2.5.1.9). Catalysed by riboflavin synthase: ABM34_10185.
(8) Riboflavin => FMN. ATP + Riboflavin <=> ADP + FMN (R00549, EC 2.7.1.26). Catalysed by riboflavin kinase / FMN adenylyltransferase: ABM34_03185.
(9) FMN => FAD. ATP + FMN <=> Diphosphate + FAD (R00161, EC 2.7.7.2). Catalysed by riboflavin kinase / FMN adenylyltransferase: ABM34_03185.

[Further reactions]
- FMN => Reduced FMN. Reduced FMN + NADP+ <=> FMN + NADPH + H+ (R05706, EC 1.5.1.38). Catalysed by FMN reductase (NADPH): ABM34_01120.
- Dimethylallyl diphosphate => Dimethylallyl phosphate. Dimethylallyl diphosphate + H2O <=> Dimethylallyl phosphate + Orthophosphate (R12896, EC 3.6.1.-). Catalysed by ADP-ribose diphosphatase: ABM34_01885.
- Prenol => Dimethylallyl phosphate. Prenol + ATP <=> Dimethylallyl phosphate + ADP (R12897, EC 2.7.1.-). Catalysed by hydroxyethylthiazole kinase: ABM34_06230, ABM34_08525.
